A KEGG organism pathway
Organism: Kosakonia sacchari (Prokaryotes > Bacteria > Enterobacteria > Kosakonia)
Projected from a reference pathway through KEGG orthologs, so not all of it need apply to this organism.

Genes
- C813_10200: D-alanine--D-alanine ligase
- ddl (C813_11290): D-alanine--D-alanine ligase [K01921; EC 6.3.2.4]
- C813_01380: alanine racemase [K01775; EC 5.1.1.1]
- C813_13780: alanine racemase [K01775; EC 5.1.1.1]
- C813_11320: UDP-N-acetylmuramoyl-tripeptide--D-alanyl-D-alanine ligase [K01929; EC 6.3.2.10]
- C813_11315: phospho-N-acetylmuramoyl-pentapeptide-transferase [K01000; EC 2.7.8.13]
- C813_11300: undecaprenyldiphospho-muramoylpentapeptide beta-N-acetylglucosaminyltransferase [K02563; EC 2.4.1.227]

This pathway is Vancomycin resistance - Kosakonia sacchari.
KEGG pathway ksa01502
Class: Human Diseases > Drug resistance: antimicrobial
